Glycogen metabolism in Hemiprocne comata

Class: Glycan biosynthesis. Proteins placed by automatic annotation (unreviewed entries).

Other members. Genes: Phkb (HEMCOM_R14316, A0A7K9D6J8), Phka1 (HEMCOM_R09198, A0A7K9DHR9), Phka2 (HEMCOM_R05103, A0A7K9DUM9)
